# Nucleotide metabolism > purines > ribonucleotide (RN) anabolism

Organism: Triticum dicoccoides
Source: MapMan bin assignment (PLAZA 5.0)

Nucleotide metabolism > purines > ribonucleotide (RN) anabolism > phosphoribosyldiphosphate 5-amidotransferase (4):
LOC119280605, LOC119345200, TRIDC3AG054960, TRIDC3BG061590

Nucleotide metabolism > purines > ribonucleotide (RN) anabolism > adenylosuccinate synthase (3):
LOC119294741, TRIDC4AG001800, TRIDC4BG049750

Nucleotide metabolism > purines > ribonucleotide (RN) anabolism > glycinamide RN synthetase (GARS) (3):
- LOC119341685 (phosphoribosylamine--glycine ligase-like)
- LOC119291781 (phosphoribosylamine--glycine ligase-like)
- LOC119287642 (phosphoribosylamine--glycine ligase-like)

Nucleotide metabolism > purines > ribonucleotide (RN) anabolism > glycinamide RN transformylase (4):
LOC119340737, TRIDC1BG070340, TRIDC1AG061400, LOC119331431

Nucleotide metabolism > purines > ribonucleotide (RN) anabolism > formylglycinamidine RN synthase (6):
- LOC119268854 (probable phosphoribosylformylglycinamidine synthase, chloroplastic/mitochondrial)
- LOC119288831 (probable phosphoribosylformylglycinamidine synthase, chloroplastic/mitochondrial)
- LOC119321209 (probable phosphoribosylformylglycinamidine synthase, chloroplastic/mitochondrial)
- LOC119349219 (probable phosphoribosylformylglycinamidine synthase, chloroplastic/mitochondrial)
- LOC119354993 (probable phosphoribosylformylglycinamidine synthase, chloroplastic/mitochondrial)
- LOC119364126 (probable phosphoribosylformylglycinamidine synthase, chloroplastic/mitochondrial)

Nucleotide metabolism > purines > ribonucleotide (RN) anabolism > aminoimidazole RN synthase (4):
TRIDC4AG054380 TRIDC5AG008890 TRIDC5BG076030 LOC119305204

Nucleotide metabolism > purines > ribonucleotide (RN) anabolism > aminoimidazole RN carboxylase (2):
LOC119275372 TRIDC3AG017010

Nucleotide metabolism > purines > ribonucleotide (RN) anabolism > N-succinyl 5-aminoimidazole-4-carboxamide RN synthase (2):
TRIDC5AG038690, TRIDC5BG040800

Nucleotide metabolism > purines > ribonucleotide (RN) anabolism > adenylosuccinate lyase (2):
- LOC119285489 (adenylosuccinate lyase-like)
- TRIDC4BG034150

Nucleotide metabolism > purines > ribonucleotide (RN) anabolism > bifunctional 5-aminoimidazole-4-carboxamide RN transformylase and IMP cyclohydrolase (4):
LOC119270288, LOC119347854, TRIDC1AG043110, TRIDC3BG073280

Identifier: 6.1.1
Parent bin: Nucleotide metabolism > purines
Child terms with annotated genes: Nucleotide metabolism > purines > ribonucleotide (RN) anabolism > phosphoribosyldiphosphate 5-amidotransferase (4); Nucleotide metabolism > purines > ribonucleotide (RN) anabolism > adenylosuccinate synthase (3); Nucleotide metabolism > purines > ribonucleotide (RN) anabolism > glycinamide RN synthetase (GARS) (3); Nucleotide metabolism > purines > ribonucleotide (RN) anabolism > glycinamide RN transformylase (4); Nucleotide metabolism > purines > ribonucleotide (RN) anabolism > formylglycinamidine RN synthase (6); Nucleotide metabolism > purines > ribonucleotide (RN) anabolism > aminoimidazole RN synthase (4); Nucleotide metabolism > purines > ribonucleotide (RN) anabolism > aminoimidazole RN carboxylase (2); Nucleotide metabolism > purines > ribonucleotide (RN) anabolism > N-succinyl 5-aminoimidazole-4-carboxamide RN synthase (2); Nucleotide metabolism > purines > ribonucleotide (RN) anabolism > adenylosuccinate lyase (2); Nucleotide metabolism > purines > ribonucleotide (RN) anabolism > bifunctional 5-aminoimidazole-4-carboxamide RN transformylase and IMP cyclohydrolase (4)
